sucrose degradation II (sucrose synthase)

Organism: Linum usitatissimum
Source: FlaxCyc enzyme list, placed on PMN pathways by enzyme name (computationally predicted pathway/genome database)

Identifier: PWY-3801
Pathway class: Sucrose Degradation
Linked pathways: β-D-fructofuranose 6-phosphate -> glycolysis II (from fructose 6-phosphate)
Expected taxonomic range: Cyanobacteriota; Viridiplantae
Evidence in the reference record: experimental

Summary (from the reference record of this pathway):
Oxygen deprivation is a primary stress in plants subjected to flooding. Under low oxygen tensions, plants modify several aspects of their metabolism, in particular by shifting from respiratory to fermentative energy production. Increased activity of the ethanol fermentation pathway from pyruvate allows reoxidation of NADH produced in glycolysis, thus enabling the plant to generate ATP independent of oxidative phosphorylation [PMID 11787018]. Anaerobic treatment of maize seedling was shown to drastically alter the profile of total protein synthesis. In an anaerobic environment 20 proteins, which account for more than 70% of the total translation, are selectively synthesized [PMID 7418006]. Most of the anaerobic proteins identified were found to be enzymes of glycolysis or sugar-phosphate metabolism: sucrose synthase, aldolase, pyruvate decarboxylase, enolase, glucose-6-phosphate isomerase, glyceraldehyde-3-phosphate dehydrogenase, alcohol dehydrogenase [PMID 12509333]. Under anaerobic conditions, sucrose is mobilized from several other pathways to enter glycolysis via its conversion to glucose and fructose. Whereas in an aerobic environment the end-product of glycolysis: pyruvate, is metabolized into acetyl-CoA and carbon dioxide, under anaerobic conditions, pyruvate is metabolized to form either lactate or ethanol. Evidence suggests that the reduction of pyruvate to lactate by lactate dehydrogenase is a minor pathway. Indeed, the lowering of pH concomitant to lactate accumulation is likely to switch off lactate production whilst activating pyruvate decarboxylase involved in the conversion of pyruvate to acetaldehyde, in turn metabolized to ethanol by alcohol dehydrogenase.

Reactions in order:
1. sucrose + UDP + H+ => UDP-α-D-glucose + β-D-fructofuranose (EC 2.4.1.13; SUCROSE-SYNTHASE-RXN)
   enzyme: sucrose synthase, encoded by LUS10041979.G, LUS10013417.G, LUS10020506.G, LUS10020791.G, LUS10007372.G, LUS10012454.G, LUS10041786.G, LUS10001468.G, LUS10017984.G, LUS10010308.G, LUS10008204.G, LUS10008205.G, LUS10008206.G
2. UDP-α-D-glucose + diphosphate <=> α-D-glucopyranose 1-phosphate + UTP + H+ (EC 2.7.7.64, 2.7.7.9; GLUC1PURIDYLTRANS-RXN)
   no enzyme is linked to this step in the database
3. α-D-glucopyranose 1-phosphate <=> D-glucopyranose 6-phosphate (EC 5.4.2.2; PHOSPHOGLUCMUT-RXN)
   enzyme: phosphoglucomutase, encoded by LUS10040402.G, LUS10027400.G, LUS10003712.G, LUS10021777.G, LUS10023518.G, LUS10031669.G, LUS10001596.G, LUS10034595.G, LUS10015835.G
4. α-D-glucose 6-phosphate <=> β-D-fructofuranose 6-phosphate (EC 5.3.1.9; PGLUCISOM-RXN)
   enzyme: glucose-6-phosphate isomerase, encoded by LUS10007154.G, LUS10015959.G, LUS10010808.G, LUS10000767.G
5. β-D-fructofuranose + ATP => H+ + β-D-fructofuranose 6-phosphate + ADP (EC 2.7.1.4; FRUCTOKINASE-RXN)
   enzyme: fructokinase, encoded by LUS10037064.G, LUS10019038.G, LUS10005019.G, LUS10011584.G, LUS10026865.G, LUS10024866.G, LUS10040562.G, LUS10017191.G, LUS10020346.G, LUS10028517.G, LUS10027401.G, LUS10009526.G, LUS10031668.G, LUS10002101.G, LUS10028089.G, LUS10036920.G, LUS10013611.G, LUS10009126.G, LUS10039195.G, LUS10021118.G
   follows step 1

Genes (46): LUS10041979.G, LUS10013417.G, LUS10020506.G, LUS10020791.G, LUS10007372.G, LUS10012454.G, LUS10041786.G, LUS10001468.G, LUS10017984.G, LUS10010308.G, LUS10008204.G, LUS10008205.G, LUS10008206.G, LUS10040402.G, LUS10027400.G, LUS10003712.G, LUS10021777.G, LUS10023518.G, LUS10031669.G, LUS10001596.G, LUS10034595.G, LUS10015835.G, LUS10007154.G, LUS10015959.G, LUS10010808.G, LUS10000767.G, LUS10037064.G, LUS10019038.G, LUS10005019.G, LUS10011584.G, LUS10026865.G, LUS10024866.G, LUS10040562.G, LUS10017191.G, LUS10020346.G, LUS10028517.G, LUS10027401.G, LUS10009526.G, LUS10031668.G, LUS10002101.G, LUS10028089.G, LUS10036920.G, LUS10013611.G, LUS10009126.G, LUS10039195.G, LUS10021118.G
